# Exopolysaccharide biosynthesis - Pseudomonas coronafaciens pv. oryzae
KEGG pathway pcof00543
Organism: Pseudomonas coronafaciens pv. oryzae (Prokaryotes > Bacteria > other Gammaproteobacteria > Pseudomonas)
Genes are placed on KEGG's reference pathway by orthology. The organism may not use every step.
Class: Metabolism > Glycan biosynthesis and metabolism

Extracellular polysaccharides or exopolysaccharides (EPS) are diverse macromolecules synthesized by microorganisms and secreted into the surrounding environment. Major parts of biofilms for bacterial communities are formed by exopolysaccharides, such as colonic acid, alginate, Psl polysaccharide, poly-N-acetyl-glucosamine and vibrio polysaccharide. Other examples of EPSs include amylovoran and stewartan in plant-pathogenic bacteria, as well as industrially used xanthan.

Genes:
  POR16_14705: undecaprenyl-phosphate glucose phosphotransferase [K03606; EC 2.7.8.31]
  POR16_18930: glycosyltransferase [K19290; EC 2.4.1.33]
  POR16_18935: HlyD family efflux transporter periplasmic adaptor subunit [K19291; EC 2.4.1.33]
  POR16_18965: membrane-bound O-acyltransferase family protein [K19294]
  POR16_18970: alginate O-acetyltransferase [K19295]
  POR16_18975: alginate O-acetyltransferase [K19296]
  POR16_18955: alginate O-acetyltransferase [K19293]
  POR16_15070: undecaprenyl-phosphate glucose phosphotransferase [K20997]
  POR16_15090: glycosyltransferase [K20999]
  POR16_15100: glycosyltransferase [K21001]
  POR16_15105: glycosyltransferase [K21002]
  POR16_01490: serine acetyltransferase [K00640; EC 2.3.1.30]
  POR16_03410: serine acetyltransferase [K00640; EC 2.3.1.30]
  POR16_15900: serine acetyltransferase [K00640; EC 2.3.1.30]
  cysE (POR16_18065): serine O-acetyltransferase [K00640; EC 2.3.1.30]
